# Bacillus licheniformis Jrh14-10

Carbohydrate-active enzymes of this genome, by CAZy family (locus or protein name [GenBank protein]).
Taxonomy ID: 1402
Lineage: cellular organisms; Bacteria; Bacillati; Bacillota; Bacilli; Caryophanales; Bacillaceae; Bacillus; Bacillus subtilis group
Glycoside Hydrolases (GH) in 62 proteins; GlycosylTransferases (GT) in 46 proteins; Polysaccharide Lyases (PL) in 8 proteins; Carbohydrate Esterases (CE) in 15 proteins; Auxiliary Activitys (AA) in 1 proteins; Carbohydrate-Binding Modules (CBM) in 28 proteins

GH1 (6): QQ984_21125 [WIW98601.1]; QQ984_21205 [WIW98615.1]; QQ984_20975 [WIW98573.1]; QQ984_13100 [WIW97123.1]; QQ984_01955 [WIW99083.1]; QQ984_03980 [WIX00766.1]
GH3 (1): QQ984_01010 [WIW98914.1]
GH3+CBM92+CBM6 (1): QQ984_17895 [WIW97993.1]
GH4 (4): QQ984_20575 (LicH) [WIW98497.1]; QQ984_04510 (GlvA) [WIW99552.1]; QQ984_01695 [WIW99036.1]; QQ984_05980 (MelA) [WIW99815.1]
GH5 (2): QQ984_09465 [WIX00463.1]; QQ984_09470 [WIX00464.1]
GH5+CBM3 (1): QQ984_10740 [WIX00826.1]
GH9+CBM3 (1): QQ984_09455 [WIX00461.1]
GH12 (1): QQ984_16770 [WIW97784.1]
GH13 (4): QQ984_03335 [WIW99326.1]; QQ984_16755 [WIW97781.1]; QQ984_03295 (AmyS) [WIW99318.1]; QQ984_04220 (TreC) [WIW99497.1]
GH18 (1): QQ984_01715 [WIW99040.1]
GH18+CBM5 (1): QQ984_01710 [WIW99039.1]
GH23 (2): QQ984_11325 [WIW96788.1]; QQ984_06540 [WIW99918.1]
GH25+CBM50+CBM50 (2): QQ984_18120 [WIW98032.1]; QQ984_10240 [WIX00599.1]
GH26 (1): QQ984_03930 [WIW99441.1]
GH28 (1): QQ984_17740 [WIW97964.1]
GH31 (2): QQ984_17890 (YicI) [WIW97992.1]; QQ984_10890 [WIX00721.1]
GH32 (3): QQ984_20230 [WIW98434.1]; QQ984_18700 [WIW98144.1]; QQ984_21025 [WIW98583.1]
GH32+CBM66 (1): QQ984_14360 [WIW97353.1]
GH42 (2): QQ984_21525 [WIW98677.1]; QQ984_07200 [WIX00039.1]
GH43 (4): QQ984_15385 [WIW97543.1]; QQ984_21235 [WIW98621.1]; QQ984_04550 (fragment) [WIW99560.1]; QQ984_06760 [WIW99959.1]
GH48 (1): QQ984_09460 [WIX00462.1]
GH51 (1): QQ984_15345 [WIW97538.1]
GH53 (1): QQ984_21520 [WIW98676.1]
GH65 (1): QQ984_03330 [WIW99325.1]
GH68 (1): QQ984_18695 [WIW98143.1]
GH73 (3): QQ984_18155 [WIW98039.1]; QQ984_19275 [WIW98251.1]; QQ984_10205 [WIX00593.1]
GH73+CBM50+CBM50+CBM50+CBM50 (1): QQ984_03680 (fragment) [WIW99394.1]
GH105 (2): QQ984_16050 [WIW97670.1]; QQ984_07145 [WIX00028.1]
GH126 (1): QQ984_21295 [WIX00915.1]
GH171 (1): QQ984_01005 [WIW98913.1]
GHnc (3): QQ984_18165 [WIW98041.1]; QQ984_10195 [WIX00591.1]; QQ984_06990 [WIW99999.1]
GT1 (3): QQ984_02650 [WIW99213.1]; QQ984_04430 [WIW99537.1]; QQ984_09790 (YjiC) [WIX00520.1]
GT2 (12): QQ984_04645 [WIW99578.1]; QQ984_18590 [WIW98122.1]; QQ984_04275 [WIW99508.1]; QQ984_18615 [WIW98127.1]; QQ984_20905 [WIW98560.1]; QQ984_20215 [WIW98431.1]; QQ984_11095 [WIW96746.1]; QQ984_21310 [WIW98635.1]; QQ984_19140 [WIW98226.1]; QQ984_19240 [WIW98245.1]; QQ984_18600 [WIW98124.1]; QQ984_21075 [WIX00912.1]
GT4 (11): QQ984_19220 [WIW98241.1]; QQ984_13645 [WIW97223.1]; QQ984_11345 [WIW96792.1]; QQ984_16195 [WIW97697.1]; QQ984_18620 [WIW98128.1]; QQ984_19250 [WIW98247.1]; QQ984_19225 [WIW98242.1]; QQ984_19165 [WIW98230.1]; QQ984_18610 [WIW98126.1]; QQ984_12245 (BshA) [WIW96963.1]; QQ984_19135 [WIW98225.1]
GT4+GT2 (1): QQ984_04270 [WIW99507.1]
GT5 (1): QQ984_16370 (GlgA) [WIW97730.1]
GT8 (1): QQ984_20455 [WIW98475.1]
GT26 (1): QQ984_19265 [WIX00897.1]
GT28 (3): QQ984_16690 [WIW97768.1]; QQ984_11975 [WIW96913.1]; QQ984_08760 (MurG) [WIX00331.1]
GT35 (1): QQ984_16365 [WIW97729.1]
GT51 (4): QQ984_20045 [WIW98400.1]; QQ984_12175 [WIW96950.1]; QQ984_05700 [WIW99762.1]; QQ984_16890 [WIX00878.1]
GT119 (5): QQ984_20275 [WIW98442.1]; QQ984_03265 (RodA) [WIW99313.1]; QQ984_20280 [WIW98443.1]; QQ984_08755 (SpovE) [WIX00330.1]; QQ984_08570 [WIX00295.1]
GT122 (1): QQ984_18605 [WIW98125.1]
GTnc (1): QQ984_04265 [WIW99506.1]
PL1 (3): QQ984_20790 [WIW98539.1]; QQ984_07310 [WIX00060.1]; QQ984_15500 [WIX00868.1]
PL3 (1): QQ984_18860 [WIW98174.1]
PL9 (1): QQ984_10775 [WIX00699.1]
PL11 (2): QQ984_07170 [WIX00033.1]; QQ984_07185 [WIX00036.1]
PL26 (1): QQ984_07205 [WIX00040.1]
CE4 (6): QQ984_12590 [WIW97026.1]; QQ984_00950 (PdaB) [WIW98908.1]; QQ984_03290 [WIW99317.1]; QQ984_05415 [WIW99708.1]; QQ984_04375 (PdaA) [WIX00768.1]; QQ984_09530 [WIX00812.1]
CE7 (1): QQ984_01915 [WIW99075.1]
CE8 (1): QQ984_17675 [WIW97952.1]
CE9 (1): QQ984_21790 (NagA) [WIW98725.1]
CE12 (4): QQ984_20645 [WIW98511.1]; QQ984_07180 [WIX00035.1]; QQ984_07155 [WIX00030.1]; QQ984_07195 [WIX00038.1]
CE14 (1): QQ984_12250 (Bshb1) [WIX00834.1]
CEnc (1): QQ984_14235 [WIW97330.1]
AA10 (1): QQ984_02620 [WIW99207.1]
CBM34+GH13 (1): QQ984_03305 [WIW99320.1]
CBM48+GH13 (1): QQ984_16385 (GlgB) [WIW97733.1]
CBM50 (6): QQ984_12530 [WIW97016.1]; QQ984_14795 (SafA) [WIW97435.1]; QQ984_14945 [WIW97463.1]; QQ984_08165 [WIX00217.1]; QQ984_06995 [WIX00001.1]; QQ984_07930 [WIX00177.1]
CBM50+CBM50 (4): QQ984_05260 [WIW99677.1]; QQ984_11370 [WIW96797.1]; QQ984_06825 [WIW99970.1]; QQ984_12565 (fragment) [WIX00838.1]
CBM50+CBM50+CBM50+CBM50 (1): QQ984_11640 [WIW96847.1]
CBM50+CBM50+GH18 (2): QQ984_00130 [WIW98775.1]; QQ984_09810 [WIX00523.1]
CBM63 (1): QQ984_11675 [WIW96854.1]
CBM68+CBM48+GH13 (1): QQ984_15935 (PulA) [WIW97648.1]
CBM91 (1): QQ984_04555 [WIW99561.1]